Folate Metabolism in Siccibacter turicensis LMG 23730
Subsystem of EMBL GEMs Siccibacter turicensis LMG 23730, a genome-scale metabolic model of Siccibacter turicensis LMG 23730. It holds 9 reactions and 10 genes.
The model file names no subsystems; reactions are grouped by the subsystem or pathway that their identifiers have in BiGG, VMH, KEGG or MetaCyc, so a group may be only a fragment of its pathway.

- Glycolaldehyde + H2O + Nicotinamide adenine dinucleotide → Glycolate + 2 H+ + Nicotinamide adenine dinucleotide - reduced in the cytosol. Glycolaldehyde dehydrogenase (EC 1.2.1.21), encoded by WP_024549568.1.
- 5-Formyltetrahydrofolate + H+ → H2O + 5,10-Methenyltetrahydrofolate in the cytosol. Aminomethyltransferase (EC 2.1.2.10), encoded by WP_035885449.1.
- H2O + 5,10-Methenyltetrahydrofolate ⇌ 10-Formyltetrahydrofolate + H+ in the cytosol. Methenyltetrahydrofolate cyclohydrolase (EC 3.5.4.9), encoded by folD [WP_024548967_1].
- 10-Formyltetrahydrofolate + H2O → Formate + H+ + 5,6,7,8-Tetrahydrofolate in the cytosol. Formyltetrahydrofolate deformylase (EC 3.5.1.10), encoded by purU [WP_024550370_1].
- Glycine + Nicotinamide adenine dinucleotide + 5,6,7,8-Tetrahydrofolate → CO2 + 5,10-Methylenetetrahydrofolate + Nicotinamide adenine dinucleotide - reduced + Ammonium in the cytosol. Glycine Cleavage System (EC 2.1.2.10), encoded by lpdA [WP_024548519_1] and WP_024549923.1 and WP_024549924.1 and WP_024549925.1.
- 5,10-Methylenetetrahydrofolate + Nicotinamide adenine dinucleotide phosphate ⇌ 5,10-Methenyltetrahydrofolate + Nicotinamide adenine dinucleotide phosphate - reduced in the cytosol. Methylenetetrahydrofolate dehydrogenase (NADP) (EC 1.5.1.5), encoded by folD [WP_024548967_1].
- H2O + 5,10-Methenyltetrahydrofolate → 5-Formyltetrahydrofolate + H+ in the cytosol. Tetrahydrofolate aminomethyltransferase (EC 2.1.2.10), encoded by glyA [WP_024549979_1].
- 2 H+ + 5,10-Methylenetetrahydrofolate + Nicotinamide adenine dinucleotide - reduced → 5-Methyltetrahydrofolate + Nicotinamide adenine dinucleotide in the cytosol. 5,10-methylenetetrahydrofolate reductase (NADH) (EC 1.5.1.20), encoded by metF [WP_024547505_1].
- H+ + 5,10-Methylenetetrahydrofolate + Nicotinamide adenine dinucleotide - reduced → 5-Methyltetrahydrofolate + Nicotinamide adenine dinucleotide in the cytosol. 5,10-methylenetetrahydrofolate reductase (NADH) (EC 1.5.1.20), encoded by metF [WP_024547505_1].

Genes: WP_035885449.1, purU, WP_024549568.1, lpdA, WP_024549923.1, WP_024549924.1, WP_024549925.1, folD, metF, glyA